Organism: Sphingomonas oleivorans. Proteins placed by automatic annotation (unreviewed entries).

Sub-pathway: sulfite from sulfate
Step 1 of 3: sulfate adenylyltransferase (EC 2.7.7.4). Genes: cysD (CLG96_04480, A0A2T5G386)
  sulfate + ATP + H(+) = adenosine 5'-phosphosulfate + diphosphate [RHEA:18133]
Step 1 of 3: sulfate adenylyltransferase (EC 2.7.7.4); adenylyl-sulfate kinase (EC 2.7.1.25). Genes: cysN (CLG96_04485, A0A2T5G2K3)
  sulfate + ATP + H(+) = adenosine 5'-phosphosulfate + diphosphate [RHEA:18133]
  adenosine 5'-phosphosulfate + ATP = 3'-phosphoadenylyl sulfate + ADP + H(+) [RHEA:24152]

Pathway: hydrogen sulfide biosynthesis (sulfur metabolism) in Sphingomonas oleivorans.
